MapMan bin: Protein biosynthesis > ribosome biogenesis > rRNA biosynthesis > post-transcriptional rRNA modification > pseudouridylation > H/ACA small nucleolar ribonucleoprotein (snoRNP) rRNA pseudouridylation complex > non-core component Nhp2/Naf1
Species: Allium sativum
Database: MapMan bin assignment (PLAZA 5.0)
Identifier: 17.1.1.2.2.1.4
Parent bin: Protein biosynthesis > ribosome biogenesis > rRNA biosynthesis > post-transcriptional rRNA modification > pseudouridylation > H/ACA small nucleolar ribonucleoprotein (snoRNP) rRNA pseudouridylation complex

Genes assigned to this bin (1):
- Asa6G00311
